EMBL GEMs Prauserella marina DSM 45268: Nucleotide Metabolism
Organism: Prauserella marina DSM 45268
3 reactions and 3 genes.
The model file names no subsystems; reactions are grouped by the subsystem or pathway that their identifiers have in BiGG, VMH, KEGG or MetaCyc, so a group may be only a fragment of its pathway.

1. Adenylate kinase (Inorganic triphosphate) (ADK2), EC 2.7.4.3
   AMP + Inorganic triphosphate <=> ADP + Diphosphate  (cytosol)
   Genes: WP_091802180.1

2. CTP synthase  NH3 (CTPS1), EC 6.3.4.2
   ATP + Ammonium + UTP => ADP + CTP + 2 H+ + Phosphate  (cytosol)
   Genes: WP_091810215.1

3. 5-Methylcytosine aminohydrolase (MCSNAH), EC 3.5.4.1
   H+ + H2O + 5-Methylcytosine <=> Ammonium + Thymine  (cytosol)
   Genes: WP_091805371.1